A KEGG organism pathway
Organism: Arvicanthis niloticus (African grass rat) (Eukaryotes > Animals > Mammals > Rodents)
Derived from the reference map by orthology, which does not show that the pathway is active here.

[Genes]
Ada (117703604): adenosine deaminase [K01488; EC 3.5.4.4]
Cd40 (117703570): tumor necrosis factor receptor superfamily member 5 isoform X1 [K03160]
Cd40lg (117695305): CD40 ligand [K03161]
Ung (117697971): uracil-DNA glycosylase isoform X1 [K03648; EC 3.2.2.27]
Ung (143437589): uracil-DNA glycosylase [K03648; EC 3.2.2.27]
Il2rg (117694639): cytokine receptor common subunit gamma isoform X1 [K05070]
Il7r (117724027): interleukin-7 receptor subunit alpha [K05072]
Tnfrsf13b (117710469): tumor necrosis factor receptor superfamily member 13B [K05150]
Tnfrsf13c (117719201): tumor necrosis factor receptor superfamily member 13C isoform X1 [K05151]
Tap1 (117724686): antigen peptide transporter 1 [K05653; EC 7.4.2.14]
Tap2 (117724741): antigen peptide transporter 2 [K05654; EC 7.4.2.14]
Lck (117708651): LOW QUALITY PROTEIN: tyrosine-protein kinase Lck [K05856; EC 2.7.10.2]
Cd3d (117699353): T-cell surface glycoprotein CD3 delta chain [K06450]
Cd3d (143439107): T-cell surface glycoprotein CD3 delta chain [K06450]
Cd3e (117699427): T-cell surface glycoprotein CD3 epsilon chain [K06451]
Cd3e (143439108): T-cell surface glycoprotein CD3 epsilon chain [K06451]
Cd4 (117715411): T-cell surface glycoprotein CD4 [K06454]
Cd8a (117715602): T-cell surface glycoprotein CD8 alpha chain [K06458]
Cd8b (117715567): T-cell surface glycoprotein CD8 beta chain [K06459]
Cd19 (117722002): B-lymphocyte antigen CD19 isoform X1 [K06465]
Ptprc (117716215): receptor-type tyrosine-protein phosphatase C [K06478; EC 3.1.3.48]
Cd79a (117693280): B-cell antigen receptor complex-associated protein alpha chain [K06506]
Igll5 (117718311): LOW QUALITY PROTEIN: immunoglobulin lambda-like polypeptide 5 [K06554]
Icos (117706003): inducible T-cell costimulator [K06713]
Ikbkg (117695513): NF-kappa-B essential modulator isoform X1 [K07210]
Zap70 (117722384): tyrosine-protein kinase ZAP-70 [K07360; EC 2.7.10.2]
Btk (117694372): tyrosine-protein kinase BTK [K07370; EC 2.7.10.2]
Blnk (117702766): B-cell linker protein [K07371]
Ciita (117711172): MHC class II transactivator isoform X1 [K08060; EC 2.7.11.1]
Rfx5 (117707143): DNA-binding protein RFX5 isoform X2 [K08061]
Rfxank (117721485): regulatory factor X-associated ankyrin-containing protein [K08062]
Rfxap (117707613): regulatory factor X-associated protein [K08063]
Aire (117724454): autoimmune regulator isoform X1 [K10603]
Rag1 (117704228): V(D)J recombination-activating protein 1 [K10628; EC 2.3.2.27]
Dclre1c (117714229): DNA cross-link repair 1C protein [K10887; EC 3.1.-.-]
Rag2 (117703537): recombination-activating protein 2 [K10988]
Aicda (117715417): single-stranded DNA cytosine deaminase [K10989; EC 3.5.4.38]
Jak3 (117721499): tyrosine-protein kinase JAK3 isoform X1 [K11218; EC 2.7.10.2]
Orai1 (117697669): calcium release-activated calcium channel protein 1 isoform X1 [K16056]
143437754: calcium release-activated calcium channel protein 1 [K16056]

This pathway is Primary immunodeficiency - Arvicanthis niloticus (African grass rat).
KEGG pathway anu05340
Class: Human Diseases > Immune disease
